MapMan bin: Protein biosynthesis > ribosome biogenesis > small ribosomal subunit (SSU) > SSU proteome > component uS10
Species: Manihot esculenta
Database: MapMan bin assignment (MapMan store resource 540)
Identifier: 17.1.3.1.14
Parent bin: Protein biosynthesis > ribosome biogenesis > small ribosomal subunit (SSU) > SSU proteome

Genes assigned to this bin (2):
- LOC110616724 (40S ribosomal protein S20-1)
- LOC110630817 (40S ribosomal protein S20-1)
